# Multi-process regulation > Programmed Cell Death (PCD) system > PCD suppressor (BI-1)

Organism: Musa acuminata
Source: MapMan bin assignment (PLAZA 5.0)

Genes assigned to this bin (2):
- Ma07_g07470
- Ma06_g38930

Identifier: 27.2.3
Parent bin: Multi-process regulation > Programmed Cell Death (PCD) system
